Organism: Glycine soja
Source: PlantRegMap
Method: promoter motif matches that lie in conserved elements or pass the FunTFBS conservation filter

Targets with a functional binding site (FunTFBS) (19):
glysoja_029134, glysoja_050197, glysoja_047756, glysoja_015112, glysoja_015767, glysoja_027986, glysoja_006026, glysoja_016115, glysoja_029172, glysoja_016329, glysoja_007724, glysoja_030229, glysoja_000996, glysoja_031337, glysoja_045870, glysoja_040316, glysoja_025496, glysoja_035260, glysoja_040660

Targets with a motif in a conserved element (206):
glysoja_037682, glysoja_010561, glysoja_020897, glysoja_014618, glysoja_029237, glysoja_003189, glysoja_036418, glysoja_037415, glysoja_022932, glysoja_030315, glysoja_009344, glysoja_039160, glysoja_031517, glysoja_018435, glysoja_014349, glysoja_027275, glysoja_045152, glysoja_047445, glysoja_031862, glysoja_046555, glysoja_042168, glysoja_015198, glysoja_034055, glysoja_032606, glysoja_002950,
glysoja_038063, glysoja_016531, glysoja_017717, glysoja_033772, glysoja_025860, glysoja_027575, glysoja_005488, glysoja_025617, glysoja_046056, glysoja_018029, glysoja_009729, glysoja_028626, glysoja_041503, glysoja_012131, glysoja_043451, glysoja_011555, glysoja_022230, glysoja_003564, glysoja_018120, glysoja_017576, glysoja_006096, glysoja_041990, glysoja_016708, glysoja_012567, glysoja_040964,
glysoja_042124, glysoja_011947, glysoja_031167, glysoja_041628, glysoja_003411, glysoja_004600, glysoja_015017, glysoja_024494, glysoja_006190, glysoja_037590, glysoja_025978, glysoja_012534, glysoja_020303, glysoja_044131, glysoja_002145, glysoja_042612, glysoja_019173, glysoja_040171, glysoja_047973, glysoja_046191, glysoja_041146, glysoja_029207, glysoja_005521, glysoja_002166, glysoja_015841,
glysoja_043196, glysoja_023597, glysoja_028433, glysoja_047898, glysoja_048157, glysoja_002881, glysoja_000485, glysoja_038720, glysoja_027410, glysoja_038490, glysoja_020521, glysoja_027151, glysoja_009480, glysoja_015760, glysoja_020430, glysoja_033782, glysoja_015847, glysoja_047355, glysoja_050019, glysoja_031375, glysoja_032535, glysoja_012824, glysoja_032839, glysoja_004721, glysoja_043255,
glysoja_027401, glysoja_027753, glysoja_039277, glysoja_034194, glysoja_043349, glysoja_001840, glysoja_002441, glysoja_001553, glysoja_034366, glysoja_024517, glysoja_010896, glysoja_000728, glysoja_009983, glysoja_006302, glysoja_023758, glysoja_023840, glysoja_038279, glysoja_033300, glysoja_034278, glysoja_011003, glysoja_031505, glysoja_023077, glysoja_012546, glysoja_032952, glysoja_002743,
glysoja_010397, glysoja_017805, glysoja_003234, glysoja_022405, glysoja_035074, glysoja_035259, glysoja_024931, glysoja_047117, glysoja_030774, glysoja_017187, glysoja_004109, glysoja_038163, glysoja_046053, glysoja_028353, glysoja_033261, glysoja_029787, glysoja_034962, glysoja_029987, glysoja_010173, glysoja_022467, glysoja_000953, glysoja_033351, glysoja_040582, glysoja_021469, glysoja_017555,
glysoja_022708, glysoja_029398, glysoja_046054, glysoja_035083, glysoja_003553, glysoja_028642, glysoja_046705, glysoja_008673, glysoja_010032, glysoja_016295, glysoja_019011, glysoja_034357, glysoja_023266, glysoja_012873, glysoja_006197, glysoja_021422, glysoja_015848, glysoja_028587, glysoja_049368, glysoja_007324, glysoja_047709, glysoja_021291, glysoja_005181, glysoja_000053, glysoja_015230,
glysoja_009083, glysoja_019672, glysoja_009625, glysoja_021794, glysoja_035290, glysoja_007640, glysoja_023750, glysoja_006891, glysoja_025376, glysoja_013953, glysoja_013293, glysoja_047681, glysoja_036658, glysoja_047285, glysoja_022261, glysoja_030766, glysoja_011965, glysoja_019527, glysoja_042765, glysoja_032312, glysoja_047296, glysoja_022420, glysoja_023243, glysoja_048364, glysoja_008367,
glysoja_007435, glysoja_046734, glysoja_021226, glysoja_011239, glysoja_028923, glysoja_045466

Regulon: glysoja_000466 targets
